A KEGG organism pathway
Organism: Halalkalicoccus jeotgali (Prokaryotes > Archaea > Methanobacteriota > Halalkalicoccus)
Derived from the reference map by orthology, which does not show that the pathway is active here.

Reactions:
- Acrylamide => Acrylic acid. Acrylic acid + Ammonia <=> Acrylamide + H2O (R05551, EC 3.5.1.4). Catalysed by amidase: HacjB3_02195, HacjB3_03005, HacjB3_16646, HacjB3_18683.
- 3-Vinylcatechol => 2-Hydroxy-6-oxoocta-2,4,7-trienoate. 3-Vinylcatechol + Oxygen <=> 2-Hydroxy-6-oxoocta-2,4,7-trienoate (R05404, EC 1.13.11.2). Catalysed by catechol 2,3-dioxygenase: HacjB3_00360.
- 2-Phenylacetamide => Phenylacetic acid. 2-Phenylacetamide + H2O <=> Phenylacetic acid + Ammonia (R02540, EC 3.5.1.4). Catalysed by amidase: HacjB3_02195, HacjB3_03005, HacjB3_16646, HacjB3_18683.

This pathway is Styrene degradation - Halalkalicoccus jeotgali.
KEGG pathway hje00643
Class: Metabolism > Xenobiotics biodegradation and metabolism
